Organism: Candidatus Endolissoclinum faulkneri L5. Proteins placed by automatic annotation (unreviewed entries).

Member: lipid IVA 3-deoxy-D-manno-octulosonic acid transferase (EC 2.4.99.12). Genes: kdtA (P856_740, V9TUV2)
  lipid IVA (E. coli) + CMP-3-deoxy-beta-D-manno-octulosonate = alpha-Kdo-(2->6)-lipid IVA (E. coli) + CMP + H(+) [RHEA:28066]

Pathway: LPS core biosynthesis (bacterial outer membrane biogenesis) in Candidatus Endolissoclinum faulkneri L5.
